Organism: Flexistipes sinusarabici DSM 4947. Proteins placed by automatic annotation (unreviewed entries).

Member: 3-hydroxyacyl-CoA dehydrogenase (EC 1.1.1.35). Genes: Flexsi_0397 (F8E8W1)
  a (3S)-3-hydroxyacyl-CoA + NAD(+) = a 3-oxoacyl-CoA + NADH + H(+) [RHEA:22432]

Pathway: fatty acid beta-oxidation (lipid metabolism) in Flexistipes sinusarabici DSM 4947.
